A KEGG organism pathway
Organism: Athene cunicularia (burrowing owl) (Eukaryotes > Animals > Birds > Strigiformes)
Derived from the reference map by orthology, which does not show that the pathway is active here.
Only part of this genome's gene assignments is listed here.

Interactions and regulation (reference wiring, genes placed by orthology):
- Key: -> activation, -| inhibition, => induced expression, =| repressed expression, --- binding, -+- dissociation, ..> indirect effect, -/- lost interaction, ... state change.
- LFNG/RFNG/MFNG -> NOTCH1/NOTCH2 (inhibition)
- NOTCH1/NOTCH2 -> DTX4 group (DTX4, DTX3L, DTX1, DTX2)
- NOTCH1/NOTCH2 is linked to RBPJ/RBPJL via Notch intracellular domain
- RBPJ/RBPJL => HES1/HES5/113487936 [HES5]; HEY1/HEY2/HEYL
- RBPJ/RBPJL --- SNW1
- DLL1/DLL4 -> NOTCH1/NOTCH2
- JAG1/JAG2 -> NOTCH1/NOTCH2 (inhibition)
- ADAM17 -> NOTCH1/NOTCH2
- NUMB -| NOTCH1/NOTCH2
- ITCH -| NOTCH1/NOTCH2 (ubiquitination)
- the complex of APH1A + PSEN1/PSEN2 + NCSTN -> NOTCH1/NOTCH2
- the complex of CREBBP/EP300/KAT2B + MAML2/MAML1 -> RBPJ/RBPJL
- DVL3/DVL1 -| NOTCH1/NOTCH2
- SPEN -| RBPJ/RBPJL
- the complex of HDAC2/HDAC1 + CTBP1/CTBP2/113485141 [CTBP] -| RBPJ/RBPJL
- HES1 -| RBPJ/RBPJL
- the complex of HDAC2/HDAC1 + TLE3/TLE2 -| RBPJ/RBPJL
- the complex of HDAC2/HDAC1 + CIRSR + NCOR2 -| RBPJ/RBPJL
- ATXN1/ATXN1L -| RBPJ/RBPJL

Genes:
- DVL3 (113483491): segment polarity protein dishevelled homolog DVL-3 isoform X1 [K02353]
- DVL1 (113487790): segment polarity protein dishevelled homolog DVL-1 [K02353]
- NOTCH1 (113486586): Notch 1 [K02599]
- CTBP1 (113479121): C-terminal-binding protein 1 isoform X1 [K04496; EC 1.1.1.428]
- CTBP2 (113481429): C-terminal-binding protein 2 isoform X1 [K04496; EC 1.1.1.428]
- 113485141: LOW QUALITY PROTEIN: C-terminal-binding protein 2-like [K04496; EC 1.1.1.428]
- TLE3 (113483983): LOW QUALITY PROTEIN: transducin-like enhancer protein 3 [K04497]
- TLE2 (113489324): LOW QUALITY PROTEIN: transducin-like enhancer protein 2 [K04497]
- CREBBP (113485808): CREB-binding protein [K04498; EC 2.3.1.48]
- EP300 (113490095): histone acetyltransferase p300 isoform X1 [K04498; EC 2.3.1.48]
- PSEN1 (113480611): presenilin-1 isoform X1 [K04505; EC 3.4.23.-]
- PSEN2 (113478947): presenilin-2 isoform X1 [K04522; EC 3.4.23.-]
- ITCH (113487429): E3 ubiquitin-protein ligase Itchy homolog isoform X1 [K05632; EC 2.3.2.26]
- LFNG (113485767): fringe [K05948; EC 2.4.1.222]
- RFNG (113486842): fringe [K05948; EC 2.4.1.222]
- MFNG (113491499): fringe [K05948; EC 2.4.1.222]
- DLL1 (113477890): delta [K06051]
- DLL4 (113480800): delta [K06051]
- JAG1 (113478358): jagged-1 [K06052]
- RBPJ (113479280): recombining binding protein suppressor of hairless [K06053]
- RBPJL (113487650): recombining binding protein suppressor of hairless [K06053]
- HES1 (113483351): hairy and enhancer of split 1 [K06054]
- HES5 (113487927): hairy and enhancer of split 5 [K06055]
- 113487936: hairy and enhancer of split 5 [K06055]
- NUMB (113480602): protein numb homolog isoform X1 [K06057]
- DTX4 (113481149): deltex [K06058; EC 2.3.2.27]
- DTX3L (113482154): deltex [K06058; EC 2.3.2.27]
- DTX1 (113486181): deltex [K06058; EC 2.3.2.27]
- DTX2 (113487079): deltex [K06058; EC 2.3.2.27]
- ADAM17 (113478354): disintegrin and metalloproteinase domain-containing protein 17 [K06059; EC 3.4.24.86]
- MAML2 (113484041): mastermind [K06061]
- MAML1 (113485214): mastermind [K06061]
- KAT2B (113476575): histone acetyltransferase [K06062; EC 2.3.1.48]
- SNW1 (113480341): SNW domain-containing protein 1 [K06063]
- NCOR2 (113486015): nuclear receptor co-repressor 2 [K06065]
- CIRSR (113482342): CBF1 interacting corepressor [K06066]
- HDAC2 (113478320): histone deacetylase 1/2 [K06067; EC 3.5.1.98]
- HDAC1 (113488258): histone deacetylase 1/2 [K06067; EC 3.5.1.98]
- NCSTN (113488614): nicastrin [K06171]
- APH1A (113489622): gamma-secretase subunit APH-1 [K06172]
- HEY1 (113477350): hairy and enhancer of split related with YRPW motif [K09091]
- HEY2 (113478636): hairy and enhancer of split related with YRPW motif [K09091]
- HEYL (113488298): hairy and enhancer of split related with YRPW motif [K09091]
- NOTCH2 (113482741): Notch 2 [K20994]
- JAG2 (113480416): jagged-2 [K21635]
- ATXN1 (113476522): ataxin-1 [K23616]
- ATXN1L (113484591): ataxin-1 [K23616]
- SPEN (113487954): Msx2-interacting protein [K25100]

The pathway described above: Notch signaling pathway - Athene cunicularia (burrowing owl)
KEGG pathway acun04330
Class: Environmental Information Processing > Signal transduction
